EMBL GEMs Actinomadura madurae DSM 43067: Vitamins and Cofactor Biosynthesis
Organism: Actinomadura madurae DSM 43067
7 reactions and 5 genes.
The model file names no subsystems; reactions are grouped by the subsystem or pathway that their identifiers have in BiGG, VMH, KEGG or MetaCyc, so a group may be only a fragment of its pathway.

- CoA + H2O => 2 H+ + Pantetheine 4'-phosphate + Adenosine 3',5'-bisphosphate in the cytosol. Acyl Carrier Protein Synthase (EC 3.6.1.-), encoded by K8Z49_RS31135 [WP_052357300_1].
- 4-Amino-5-hydroxymethyl-2-methylpyrimidine + CTP => 4-Amino-2-methyl-5-phosphomethylpyrimidine + CDP + H+ in the cytosol. Hydroxymethylpyrimidine kinase (CTP), encoded by thiD [WP_024935321_1].
- 4-Amino-5-hydroxymethyl-2-methylpyrimidine + UTP => 4-Amino-2-methyl-5-phosphomethylpyrimidine + H+ + UDP in the cytosol. Hydroxymethylpyrimidine kinase (UTP), encoded by thiD [WP_024935321_1].
- 4-Amino-5-hydroxymethyl-2-methylpyrimidine + GTP => 4-Amino-2-methyl-5-phosphomethylpyrimidine + GDP + H+ in the cytosol. Hydroxymethylpyrimidine kinase (GTP), encoded by thiD [WP_024935321_1].
- 2-C-methyl-D-erythritol 2,4-cyclodiphosphate + H+ + Ferredoxin (reduced form 4:2) => 1-hydroxy-2-methyl-2-(E)-butenyl 4-diphosphate + H2O + Ferredoxin (oxidized form 4:2) in the cytosol. 2C-methyl-D-erythritol 2,4 cyclodiphosphate dehydratase, encoded by ispG [WP_021596338_1].
- D-4'-Phosphopantothenate + CTP + L-Cysteine => N-((R)-4-Phosphopantothenoyl)-L-cysteine + CDP + H+ + Phosphate in the cytosol. Phosphopantothenate-cysteine ligase (EC 6.3.2.5), encoded by WP_021597644.1.
- 3 FAD + Protoporphyrinogen IX => 3 FADH2 + Protoporphyrin in the cytosol. Protoporphyrinogen oxidase (anaerobic, FAD), encoded by WP_083597193.1.

Genes: K8Z49_RS31135, thiD, ispG, WP_021597644.1, WP_083597193.1